Amino sugar and nucleotide sugar metabolism in Jingyaoa shaoxingensis
Subsystem of 2763671.3 (emmamglass/ProbioticsAndWomensHealth), a genome-scale metabolic model of Jingyaoa shaoxingensis. It holds 18 reactions and 21 genes.
The model file names no subsystems; reactions are grouped by the subsystem or pathway that their identifiers have in BiGG, VMH, KEGG or MetaCyc, so a group may be only a fragment of its pathway.
Identifiers like roc:HF520_01700 are KEGG genes, often of other species, which seem to stand in for this genome's matching genes.

1. N-Acetylneuraminate pyruvate-lyase (N-acetyl-D-mannosamine-forming) (rxn15267_c), EC 4.1.3.3
   5-acetamido-3,5-dideoxy-D-glycero-beta-D-galacto-non-2-ulopyranosonate ⇌ N-Acetyl-D-mannosamine + Pyruvate  (cytosol)
   Genes: roc:HF520_01700

2. Udp-4-Deoxy-4-Formamido-L-Arabinose:Undecaprenyl-Phosphate 4-Deoxy-4-Formamido-L-Arabinosyltransferase (rxn07476_c), EC 2.4.2.-, 2.7.8.30
   UDP-L-Ara4FN + H+ + Undecaprenylphosphate ⇌ Undecaprenyl phosphate alpha-L-Ara4FN + UDP  (cytosol)
   Genes: shi:Shel_14340 or ehl:EHLA_3079 or olo:ADJ70_05820

3. chitobiose N-acetylglucosaminohydrolase (rxn15005_c), EC 3.2.1.52
   Chitobiose + H2O ⇌ 2 N-Acetyl-beta-D-glucosamine  (cytosol)
   Genes: aaxa:NCTC10138_00181 or abra:BN85314460 or byl:A4V09_17840

4. rxn07474 (rxn07474_c), EC 2.6.1.87, 2.6.1.92
   UDP-L-Ara4O + L-Glutamate ⇌ UDP-L-Ara4N + 2-Oxoglutarate  (cytosol)
   Genes: ded:DHBDCA_p2675

5. UDP-N-acetylmuramate:NADP+ oxidoreductase (rxn02285_c), EC 1.1.1.158, 1.3.1.98
   UDP-MurNAc + NADP ⇌ NADPH + H+ + UDP-N-acetylglucosamine enolpyruvate  (cytosol)
   Genes: csci:HDCHBGLK_00667

6. UDP-N-acetylmuramate:NADP+ oxidoreductase (rxn02284_c), EC 1.1.1.158, 1.3.1.98
   UDP-MurNAc + NAD ⇌ NADH + H+ + UDP-N-acetylglucosamine enolpyruvate  (cytosol)
   Genes: csci:HDCHBGLK_00667

7. CDP-4-dehydro-3,6-dideoxy-D-glucose:NAD+ 3-oxydoreductase (rxn02432_c), EC 1.17.1.1
   CDP-4-dehydro-3,6-dideoxy-D-glucose + H2O + NAD ⇌ CDP-4-dehydro-6-deoxy-D-glucose + NADH + H+  (cytosol)
   Genes: ype:YPO3116

8. CDP-4-dehydro-3,6-dideoxy-D-glucose:NADP+ 3-oxydoreductase (rxn02433_c), EC 1.17.1.1
   H2O + NADP + CDP-4-dehydro-3,6-dideoxy-D-glucose ⇌ NADPH + H+ + CDP-4-dehydro-6-deoxy-D-glucose  (cytosol)
   Genes: ype:YPO3116

9. Atp:D-Glucosamine 6-Phosphotransferase (rxn31936_c), EC 2.7.1.1, 2.7.1.8
   GLUM + ATP ⇌ ADP + H+ + D-Glucosamine phosphate  (cytosol)
   Genes: bic:LMTR13_06380

10. D-Glucosamine-6-Phosphate Aminohydrolase (Ketol Isomerizing) (rxn15061_c), EC 3.5.99.6
   D-Glucosamine phosphate + H2O ⇌ NH3 + 6-O-phosphonato-beta-D-fructofuranose  (cytosol)
   Genes: rto:RTO_23790

11. N-Acetyl-D-glucosamine-6-phosphate amidohydrolase (rxn01484_c), EC 3.5.1.25
   N-Acetyl-D-glucosamine 6-phosphate + H2O ⇌ Acetate + D-Glucosamine phosphate  (cytosol)
   Genes: lacy:A4V08_06875 or strr:EKD16_04855

12. Glucosamine-Phosphate N-Acetyltransferase (rxn33205_c), EC 2.3.1.4
   Acetyl-CoA + D-Glucosamine phosphate → CoA + H+ + N-Acetyl-D-glucosamine 6-phosphate  (cytosol)
   Genes: nid:NPIRD3C_1736

13. N-Acetyl-D-glucosamine 6-phosphate 2-epimerase (rxn01506_c), EC 5.1.3.9
   N-Acetyl-D-glucosamine 6-phosphate ⇌ N-Acetylmannosamine 6-phosphate  (cytosol)
   Genes: cbol:CGC65_03395

14. Phosphoglucosamine Mutase (rxn32450_c), EC 5.4.2.10
   D-Glucosamine phosphate ⇌ D-Glucosamine1-phosphate  (cytosol)
   Genes: bhan:CGC63_05000

15. Glucosamine-1-Phosphate N-Acetyltransferase (rxn30020_c), EC 2.3.1.157
   Acetyl-CoA + D-Glucosamine1-phosphate → CoA + H+ + N-Acetyl-D-glucosamine1-phosphate  (cytosol)
   Genes: deh:cbdbA499 or scap:AYP1020_2231

16. Udp-N-Acetylglucosamine Diphosphorylase (rxn30068_c), EC 2.7.7.23
   UTP + N-Acetyl-D-glucosamine1-phosphate ⇌ PPi + UDP-N-acetylglucosamine  (cytosol)
   Genes: deh:cbdbA499 or scap:AYP1020_2231

17. Phosphoenolpyruvate:Udp-N-Acetyl-D-Glucosamine 1-Carboxyvinyl-Transferase (rxn00461_c), EC 2.5.1.7
   UDP-N-acetylglucosamine + Phosphoenolpyruvate → UDP-N-acetylglucosamine enolpyruvate + Phosphate  (cytosol)
   Genes: csh:Closa_2459 or rob:CK5_11110

18. UDP-N-acetyl-D-glucosamine 2-epimerase (rxn00297_c), EC 5.1.3.14
   UDP-N-acetylglucosamine ⇌ UDP-N-acetyl-D-mannosamine  (cytosol)